Glycerophospholipid metabolism in Stenotrophomonas daejeonensis

Class: Membrane lipid metabolism. Proteins placed by automatic annotation (unreviewed entries).

Member: glycerol-3-phosphate dehydrogenase [NAD(P)(+)] (EC 1.1.1.94); glycerol-3-phosphate dehydrogenase (NAD(+)) (EC 1.1.1.8). Genes: gpsA (ABB34_05105, A0A0R0E8N8)
  sn-glycerol 3-phosphate + NAD(+) = dihydroxyacetone phosphate + NADH + H(+) [RHEA:11092]
  sn-glycerol 3-phosphate + NADP(+) = dihydroxyacetone phosphate + NADPH + H(+) [RHEA:11096]
